Organism: Shewanella pealeana ATCC 700345. Proteins placed by automatic annotation (unreviewed entries).

Member: UDP-3-O-(3-hydroxymyristoyl)glucosamine N-acyltransferase (EC 2.3.1.191). Genes: lpxD (Spea_2875, A8H6K6)
  a UDP-3-O-[(3R)-3-hydroxyacyl]-alpha-D-glucosamine + a (3R)-hydroxyacyl-[ACP] = a UDP-2-N,3-O-bis[(3R)-3-hydroxyacyl]-alpha-D-glucosamine + holo-[ACP] + H(+) [RHEA:53836]

Pathway: LPS lipid A biosynthesis (bacterial outer membrane biogenesis) in Shewanella pealeana ATCC 700345.
